Isopentenyl diphosphate biosynthesis via DXP pathway in Aquirhabdus parva

Class: Isoprenoid biosynthesis. Proteins placed by automatic annotation (unreviewed entries).

Sub-pathway: isopentenyl diphosphate from 1-deoxy-D-xylulose 5-phosphate
Step 1 of 6: 1-deoxy-D-xylulose-5-phosphate reductoisomerase (EC 1.1.1.267). Genes: dxr (HYN46_08875, A0A345P6N0)
  2-C-methyl-D-erythritol 4-phosphate + NADP(+) = 1-deoxy-D-xylulose 5-phosphate + NADPH + H(+) [RHEA:13717]
Step 2 of 6: 2-C-methyl-D-erythritol 4-phosphate cytidylyltransferase (EC 2.7.7.60). Genes: ispD (HYN46_04550, A0A345P4H4)
  2-C-methyl-D-erythritol 4-phosphate + CTP + H(+) = 4-CDP-2-C-methyl-D-erythritol + diphosphate [RHEA:13429]
Step 3 of 6: 4-(cytidine 5'-diphospho)-2-C-methyl-D-erythritol kinase (EC 2.7.1.148). Genes: ispE (HYN46_05305, A0A345P4U5)
  4-CDP-2-C-methyl-D-erythritol + ATP = 4-CDP-2-C-methyl-D-erythritol 2-phosphate + ADP + H(+) [RHEA:18437]
Step 4 of 6: 2-C-methyl-D-erythritol 2,4-cyclodiphosphate synthase (EC 4.6.1.12). Genes: ispF (HYN46_04560, A0A345P4H6)
  4-CDP-2-C-methyl-D-erythritol 2-phosphate = 2-C-methyl-D-erythritol 2,4-cyclic diphosphate + CMP [RHEA:23864]
Step 5 of 6: (E)-4-hydroxy-3-methylbut-2-enyl-diphosphate synthase (flavodoxin) (EC 1.17.7.3). Genes: ispG (HYN46_09350, A0A345P6W8)
  (2E)-4-hydroxy-3-methylbut-2-enyl diphosphate + oxidized [flavodoxin] + H2O + 2 H(+) = 2-C-methyl-D-erythritol 2,4-cyclic diphosphate + reduced [flavodoxin] [RHEA:43604]
Step 6 of 6: 4-hydroxy-3-methylbut-2-enyl diphosphate reductase (EC 1.17.7.4). Genes: ispH (HYN46_13110, A0A345P8S6)
  isopentenyl diphosphate + 2 oxidized [2Fe-2S]-[ferredoxin] + H2O = (2E)-4-hydroxy-3-methylbut-2-enyl diphosphate + 2 reduced [2Fe-2S]-[ferredoxin] + 2 H(+) [RHEA:24488]
  dimethylallyl diphosphate + 2 oxidized [2Fe-2S]-[ferredoxin] + H2O = (2E)-4-hydroxy-3-methylbut-2-enyl diphosphate + 2 reduced [2Fe-2S]-[ferredoxin] + 2 H(+) [RHEA:24825]
